Organism: Saccharomyces cerevisiae S288C
Source: YeastCyc 27.5
This pathway was predicted computationally in this organism.

Reactions in order:
1. acetyl-CoA + ATP + hydrogencarbonate => H+ + malonyl-CoA + phosphate + ADP (EC 6.4.1.2)
   enzyme: acetyl-CoA carboxylase, encoded by ACC1 (YNR016C); evidence: experimental, PMID 4628222, 8098706
   enzyme: acetyl-coenzyme A carboxylase, mitochondrial, encoded by HFA1 (YMR207C); evidence: experimental, PMID 14761959, 790615
2. a holo-[acyl carrier protein] domain within a fatty acid synthase + acetyl-CoA => an acetyl-[acp domain within a fatty acid synthase] + coenzyme A (EC 2.3.1.85, 2.3.1.86)
   enzyme: acetyl-CoA:[acyl-carrier protein] transacylase, encoded by FAS1 (YKL182W); evidence: experimental, PMID 3910094
3. malonyl-CoA + an acetyl-[acp domain within a fatty acid synthase] + H+ => an acetoacetyl-[acp domain within a fatty acid synthase] + coenzyme A + CO2 (EC 2.3.1.86, 2.3.1.85)
   enzyme: acetoacetyl-[acp] synthase, encoded by FAS2 (YPL231W); evidence: experimental, PMID 3910094
   follows step 1

Genes (4): ACC1, HFA1, FAS1, FAS2

This is the pathway fatty acid biosynthesis initiation (animals and fungi, cytoplasm)

Identifier: PWY-5966-1
Synonyms: fatty acid biosynthesis initiation (type I)
Pathway class: Fatty Acid Biosynthesis Initiation
Linked pathways: an acetoacetyl-[acp domain within a fatty acid synthase] -> palmitate biosynthesis (cytoplasm)
Evidence: computational
